Candidatus Sarcina troglodytae isolate JB2
==========================================

Carbohydrate-active enzymes of this genome, by CAZy family (locus or protein name [GenBank protein]).
Taxonomy ID: 2726954
Lineage: cellular organisms; Bacteria; Bacillati; Bacillota; Clostridia; Eubacteriales; Clostridiaceae; Sarcina
Glycoside Hydrolases (GH) in 36 proteins; GlycosylTransferases (GT) in 47 proteins; Polysaccharide Lyases (PL) in 1 proteins; Carbohydrate Esterases (CE) in 6 proteins; Carbohydrate-Binding Modules (CBM) in 7 proteins

GH1
  HH195_02990 [QPJ84934.1]
  HH195_03105 [QPJ84953.1]
  HH195_10625 [QPJ86321.1]
  HH195_03325 (LacG) [QPJ84995.1]
GH2
  HH195_00935 [QPJ84553.1]
  HH195_09415 [QPJ86107.1]
GH3
  HH195_00945 [QPJ84555.1]
GH4
  HH195_10595 [QPJ86316.1]
GH13
  HH195_02445 [QPJ84832.1]
  HH195_05250 (PulA) [QPJ85352.1]
  HH195_04355 (PulA) [QPJ85185.1]
  HH195_04640 [QPJ85238.1]
  HH195_08500 [QPJ85968.1]
GH16
  HH195_02345 [QPJ84815.1]
  HH195_10840 [QPJ86364.1]
  HH195_11990 [QPJ86686.1]
GH16+CBM4
  HH195_03875 [QPJ85097.1]
GH23
  HH195_08100 [QPJ85893.1]
GH24
  HH195_05645 [QPJ85428.1]
GH25
  HH195_02745 [QPJ84889.1]
GH32
  HH195_03715 [QPJ85068.1]
GH36
  HH195_01020 [QPJ84570.1]
GH53+CBM13
  HH195_03295 [QPJ84990.1]
GH73
  HH195_00700 [QPJ84511.1]
GH77
  HH195_09465 (MalQ) [QPJ86117.1]
GH78
  HH195_03110 [QPJ84954.1]
GH133
  HH195_02130 [QPJ84774.1]
GH190
  HH195_10390 [QPJ86276.1]
  HH195_10385 [QPJ86275.1]
GHnc
  HH195_01805 [QPJ84712.1]
  HH195_04185 [QPJ85154.1]
GT1
  HH195_05170 [QPJ85337.1]
  HH195_11080 [QPJ86410.1]
  HH195_05380 [QPJ85376.1]
  HH195_05455 [QPJ85391.1]
  HH195_01990 (fragment) [QPJ84748.1]
  HH195_05140 [QPJ85333.1]
  HH195_05765 [QPJ85450.1]
  HH195_02940 (fragment) [QPJ84926.1]
  HH195_05175 [QPJ85338.1]
  HH195_11060 [QPJ86406.1]
  HH195_01985 (fragment) [QPJ84747.1]
GT2
  HH195_06140 [QPJ85521.1]
  HH195_05325 [QPJ85366.1]
  HH195_01915 [QPJ84733.1]
  HH195_01335 [QPJ84631.1]
  HH195_08410 [QPJ85950.1]
  HH195_01885 [QPJ84727.1]
  HH195_02000 [QPJ84750.1]
  HH195_06145 [QPJ85522.1]
  HH195_00370 [QPJ86466.1]
  HH195_01890 [QPJ84728.1]
  HH195_02005 [QPJ84751.1]
  HH195_01860 [QPJ84722.1]
  HH195_01790 [QPJ84709.1]
  HH195_04675 [QPJ85245.1]
GT2+GT4
  HH195_02925 [QPJ84923.1]
GT4
  HH195_01995 [QPJ84749.1]
  HH195_09010 [QPJ86056.1]
  HH195_01905 [QPJ84731.1]
  HH195_08990 [QPJ86052.1]
  HH195_02915 [QPJ84921.1]
  HH195_02015 [QPJ84753.1]
  HH195_04755 [QPJ85259.1]
  HH195_04760 [QPJ85260.1]
GT5
  HH195_00545 (GlgA) [QPJ84493.1]
GT26
  HH195_07550 (fragment) [QPJ85787.1]
GT28
  HH195_08380 [QPJ85944.1]
  HH195_03675 [QPJ85060.1]
GT35
  HH195_01200 [QPJ86474.1]
GT51
  HH195_04270 [QPJ85170.1]
  HH195_08050 [QPJ85883.1]
GT84+GH189+GH94
  HH195_01060 [QPJ84578.1]
GT119
  HH195_07490 (FtsW) [QPJ85776.1]
  HH195_00850 [QPJ84537.1]
GTnc
  HH195_02110 [QPJ84770.1]
  HH195_00675 [QPJ84509.1]
PL35
  HH195_02025 [QPJ84754.1]
CE4
  HH195_03910 [QPJ85103.1]
  HH195_03640 [QPJ85053.1]
  HH195_07535 (PdaA) [QPJ86543.1]
  HH195_11795 [QPJ86643.1]
  HH195_07845 [QPJ85843.1]
  HH195_05440 [QPJ85388.1]
CBM34+GH13
  HH195_01640 [QPJ84682.1]
CBM48+GH13
  HH195_00540 (GlgB) [QPJ86467.1]
  HH195_02525 (PulA) [QPJ84848.1]
CBM50
  HH195_08970 [QPJ86048.1]
CBM50+CBM50+CBM50
  HH195_11610 [QPJ86607.1]